# Skil
Organism: Rattus norvegicus (translated from human by orthology)
Evidence: text mining, prediction, high-throughput screens or automatic expansion of pathway diagrams; not curated as such by hand
Identifier: D3ZWL1

Text-mined or predicted regulation:
1. Esr1 induces transcription of Skil [ENCODE-proximal, ExTRI, PAZAR, DoRothEA confidence D; PMID 22227247]
2. Sp1 (Transcription factor Sp1) induces transcription of Skil [ExTRI; PMID 17625116]
3. Transcription factors without a cited paper, each regulates transcription of Skil: A0A8I5ZMQ8, E2f4, Foxa1, Foxp1, Gata2, Gata3, Hnf4a, Mitf, Prdm14, Spi1, Tfap2c [PAZAR, DoRothEA confidence D]; Atf2, Cebpd, Etv4, Mef2c, Rxra, Znf740 [ReMap, DoRothEA confidence D]; Egr1 [ENCODE-proximal, PAZAR, ReMap, DoRothEA confidence B]; Nr3c1 [ENCODE-proximal]; Relb [JASPAR, ReMap, DoRothEA confidence C]